# O-Antigen repeat unit biosynthesis - Haemophilus sp. oral taxon 036
KEGG pathway hay00542
Organism: Haemophilus sp. oral taxon 036 (Prokaryotes > Bacteria > other Gammaproteobacteria > Haemophilus)
The steps and any description are KEGG's general ones. This genome's genes are matched to them by orthology.
Class: Metabolism > Glycan biosynthesis and metabolism

[Genes]
* C3V42_07660: undecaprenyl-phosphate alpha-N-acetylglucosaminyl 1-phosphate transferase [K02851; EC 2.7.8.33, 2.7.8.35]
